A KEGG organism pathway
Organism: Eshraghiella crossota (Prokaryotes > Bacteria > Clostridia > Eshraghiella)
The steps and any description are KEGG's general ones. This genome's genes are matched to them by orthology.

## Reactions
- Carbamoyl phosphate => Carbamate. ATP + Carbamate <=> ADP + Carbamoyl phosphate (R01395, EC 2.7.2.2). Catalysed by carbamate kinase: NQ527_05750.
- Ammonia => L-Glutamine. ATP + L-Glutamate + Ammonia <=> ADP + Orthophosphate + L-Glutamine (R00253, EC 6.3.1.2). Catalysed by glutamine synthetase: NQ527_02050, glnA (NQ527_09885).
- L-Glutamine => L-Glutamate. 2 L-Glutamate + 2 Oxidized ferredoxin <=> L-Glutamine + 2-Oxoglutarate + 2 Reduced ferredoxin + 2 H+ (R00021, EC 1.4.7.1). Catalysed by glutamate synthase (ferredoxin): gltB (NQ527_04160).
- L-Glutamate <=> Ammonia. L-Glutamate + NADP+ + H2O <=> 2-Oxoglutarate + Ammonia + NADPH + H+ (R00248, EC 1.4.1.13, 1.4.1.4). Catalysed by glutamate dehydrogenase (NADP+): gdhA (NQ527_06005); glutamate synthase (NADPH) small chain: NQ527_04165, gltA (NQ527_06625).
- L-Glutamine => L-Glutamate. 2 L-Glutamate + NADP+ <=> L-Glutamine + 2-Oxoglutarate + NADPH + H+ (R00114, EC 1.4.1.13). Catalysed by glutamate synthase (NADPH) small chain: NQ527_04165, gltA.

Name of this pathway: Nitrogen metabolism - Eshraghiella crossota
KEGG pathway bcro00910
Class: Metabolism > Energy metabolism
